Protoheme biosynthesis in Rhodotorula graminis WP1

Class: Porphyrin-containing compound metabolism. Proteins placed by automatic annotation (unreviewed entries).

Sub-pathway: protoheme from protoporphyrin-IX
Step 1 of 1: protoporphyrin ferrochelatase (EC 4.98.1.1). Genes: RHOBADRAFT_16121 (A0A194S5A4)
  heme b + 2 H(+) = protoporphyrin IX + Fe(2+) [RHEA:22584]
